Regulon: C.cajan_36170 targets
Species: Cajanus cajan
Database: PlantRegMap
Method: promoter motif matches that lie in conserved elements or pass the FunTFBS conservation filter

Targets with a functional binding site (FunTFBS) (64):
C.cajan_00245, C.cajan_00646, C.cajan_01513, C.cajan_02211, C.cajan_02471, C.cajan_03397, C.cajan_03912, C.cajan_04281, C.cajan_04863, C.cajan_05102, C.cajan_05566, C.cajan_05799, C.cajan_06188, C.cajan_06786, C.cajan_06829, C.cajan_07299, C.cajan_07368, C.cajan_08324, C.cajan_09159, C.cajan_10153, C.cajan_10689, C.cajan_10962, C.cajan_12443, C.cajan_12692, C.cajan_13514,
C.cajan_13630, C.cajan_13823, C.cajan_15157, C.cajan_15443, C.cajan_15607, C.cajan_15970, C.cajan_16579, C.cajan_16734, C.cajan_17016, C.cajan_18544, C.cajan_18624, C.cajan_18787, C.cajan_18870, C.cajan_20131, C.cajan_21071, C.cajan_21317, C.cajan_22006, C.cajan_22543, C.cajan_23468, C.cajan_26371, C.cajan_26632, C.cajan_26689, C.cajan_26690, C.cajan_28622, C.cajan_29121,
C.cajan_29543, C.cajan_30053, C.cajan_30750, C.cajan_31486, C.cajan_33392, C.cajan_34129, C.cajan_34342, C.cajan_35124, C.cajan_36129, C.cajan_38151, C.cajan_38513, C.cajan_38726, C.cajan_39449, C.cajan_39608

Targets with a motif in a conserved element (501):
C.cajan_27920, C.cajan_00088, C.cajan_31076, C.cajan_00892, C.cajan_37334, C.cajan_32171, C.cajan_00921, C.cajan_08038, C.cajan_17174, C.cajan_39397, C.cajan_37536, C.cajan_16301, C.cajan_30035, C.cajan_24646, C.cajan_40974, C.cajan_05527, C.cajan_08713, C.cajan_11042, C.cajan_01056, C.cajan_13702, C.cajan_03643, C.cajan_40429, C.cajan_23985, C.cajan_00353, C.cajan_14474,
C.cajan_31618, C.cajan_46460, C.cajan_42064, C.cajan_34926, C.cajan_02639, C.cajan_24714, C.cajan_27125, C.cajan_10987, C.cajan_31227, C.cajan_03392, C.cajan_43503, C.cajan_33239, C.cajan_32813, C.cajan_14699, C.cajan_33500, C.cajan_05299, C.cajan_24502, C.cajan_25555, C.cajan_42959, C.cajan_04043, C.cajan_44198, C.cajan_23467, C.cajan_05107, C.cajan_44520, C.cajan_15595,
C.cajan_10926, C.cajan_29539, C.cajan_18851, C.cajan_20823, C.cajan_00077, C.cajan_39344, C.cajan_19586, C.cajan_05841, C.cajan_25213, C.cajan_22702, C.cajan_02595, C.cajan_24192, C.cajan_32294, C.cajan_12887, C.cajan_30778, C.cajan_38603, C.cajan_12765, C.cajan_15785, C.cajan_28337, C.cajan_33630, C.cajan_24944, C.cajan_16305, C.cajan_48183, C.cajan_12636, C.cajan_31946,
C.cajan_04048, C.cajan_33049, C.cajan_26775, C.cajan_41560, C.cajan_22447, C.cajan_13721, C.cajan_35092, C.cajan_10486, C.cajan_34192, C.cajan_28143, C.cajan_05383, C.cajan_28150, C.cajan_00688, C.cajan_17245, C.cajan_20953, C.cajan_18157, C.cajan_32950, C.cajan_12302, C.cajan_05185, C.cajan_03908, C.cajan_16801, C.cajan_09561, C.cajan_32962, C.cajan_45198, C.cajan_38767,
C.cajan_07389, C.cajan_10120, C.cajan_01578, C.cajan_17066, C.cajan_40451, C.cajan_38336, C.cajan_11895, C.cajan_34060, C.cajan_24418, C.cajan_06626, C.cajan_00973, C.cajan_22048, C.cajan_00369, C.cajan_05517, C.cajan_39023, C.cajan_09728, C.cajan_12986, C.cajan_20482, C.cajan_43724, C.cajan_39545, C.cajan_20867, C.cajan_37729, C.cajan_26285, C.cajan_00348, C.cajan_30385,
C.cajan_33351, C.cajan_13623, C.cajan_41384, C.cajan_14416, C.cajan_10480, C.cajan_39694, C.cajan_32362, C.cajan_15719, C.cajan_30261, C.cajan_46127, C.cajan_27841, C.cajan_19533, C.cajan_41798, C.cajan_19392, C.cajan_10821, C.cajan_46132, C.cajan_20859, C.cajan_21742, C.cajan_39739, C.cajan_04334, C.cajan_16143, C.cajan_12003, C.cajan_37175, C.cajan_05918, C.cajan_25284,
C.cajan_23241, C.cajan_35302, C.cajan_08422, C.cajan_27001, C.cajan_17838, C.cajan_21467, C.cajan_09515, C.cajan_31323, C.cajan_30068, C.cajan_25746, C.cajan_16383, C.cajan_07915, C.cajan_13651, C.cajan_10671, C.cajan_23873, C.cajan_23806, C.cajan_24349, C.cajan_17178, C.cajan_04136, C.cajan_28405, C.cajan_16901, C.cajan_29078, C.cajan_22902, C.cajan_04106, C.cajan_31956,
C.cajan_07209, C.cajan_32188, C.cajan_39286, C.cajan_23698, C.cajan_18109, C.cajan_01304, C.cajan_38204, C.cajan_13225, C.cajan_05318, C.cajan_01980, C.cajan_13566, C.cajan_46139, C.cajan_41948, C.cajan_38363, C.cajan_02305, C.cajan_07322, C.cajan_10836, C.cajan_07443, C.cajan_31129, C.cajan_18047, C.cajan_33541, C.cajan_08705, C.cajan_38961, C.cajan_27198, C.cajan_04231,
C.cajan_32036, C.cajan_11985, C.cajan_13940, C.cajan_33561, C.cajan_28168, C.cajan_41238, C.cajan_21840, C.cajan_36416, C.cajan_38226, C.cajan_23476, C.cajan_23108, C.cajan_00196, C.cajan_16993, C.cajan_09695, C.cajan_04134, C.cajan_09433, C.cajan_22978, C.cajan_25298, C.cajan_29704, C.cajan_22766, C.cajan_35459, C.cajan_28159, C.cajan_01992, C.cajan_07287, C.cajan_42530,
C.cajan_09467, C.cajan_22297, C.cajan_28369, C.cajan_10762, C.cajan_10739, C.cajan_40618, C.cajan_02706, C.cajan_00592, C.cajan_22652, C.cajan_04757, C.cajan_08453, C.cajan_12750, C.cajan_31071, C.cajan_10680, C.cajan_28074, C.cajan_31509, C.cajan_41559, C.cajan_18625, C.cajan_19620, C.cajan_38224, C.cajan_15614, C.cajan_00203, C.cajan_39992, C.cajan_26829, C.cajan_24008,
C.cajan_03940, C.cajan_01313, C.cajan_19302, C.cajan_16745, C.cajan_01541, C.cajan_01282, C.cajan_10199, C.cajan_04649, C.cajan_17239, C.cajan_21810, C.cajan_38222, C.cajan_12566, C.cajan_25712, C.cajan_09670, C.cajan_46834, C.cajan_24564, C.cajan_13603, C.cajan_16709, C.cajan_26922, C.cajan_04135, C.cajan_13299, C.cajan_08405, C.cajan_36231, C.cajan_08656, C.cajan_21301,
C.cajan_13096, C.cajan_08423, C.cajan_24732, C.cajan_10459, C.cajan_40229, C.cajan_29055, C.cajan_27308, C.cajan_19644, C.cajan_38228, C.cajan_26408, C.cajan_30601, C.cajan_09251, C.cajan_20737, C.cajan_16668, C.cajan_04303, C.cajan_30069, C.cajan_32087, C.cajan_02694, C.cajan_32167, C.cajan_35785, C.cajan_36477, C.cajan_13606, C.cajan_35404, C.cajan_11290, C.cajan_21177,
C.cajan_19163, C.cajan_12910, C.cajan_40909, C.cajan_33287, C.cajan_32194, C.cajan_20444, C.cajan_29541, C.cajan_35622, C.cajan_41044, C.cajan_23915, C.cajan_15899, C.cajan_00445, C.cajan_04013, C.cajan_16702, C.cajan_14828, C.cajan_36380, C.cajan_11984, C.cajan_20989, C.cajan_17114, C.cajan_35128, C.cajan_39146, C.cajan_34000, C.cajan_15553, C.cajan_28278, C.cajan_14026,
C.cajan_12062, C.cajan_23710, C.cajan_39279, C.cajan_00962, C.cajan_01836, C.cajan_13594, C.cajan_00328, C.cajan_25592, C.cajan_13947, C.cajan_09090, C.cajan_18532, C.cajan_14718, C.cajan_22970, C.cajan_08437, C.cajan_21873, C.cajan_05598, C.cajan_19005, C.cajan_01896, C.cajan_17057, C.cajan_13054, C.cajan_29851, C.cajan_09904, C.cajan_38076, C.cajan_21636, C.cajan_44314,
C.cajan_06087, C.cajan_25206, C.cajan_15837, C.cajan_25794, C.cajan_47612, C.cajan_13107, C.cajan_39740, C.cajan_09914, C.cajan_06715, C.cajan_23413, C.cajan_08580, C.cajan_26827, C.cajan_19478, C.cajan_15697, C.cajan_04315, C.cajan_37900, C.cajan_41412, C.cajan_10714, C.cajan_22224, C.cajan_09129, C.cajan_07531, C.cajan_36352, C.cajan_25549, C.cajan_05377, C.cajan_17624,
C.cajan_14383, C.cajan_12625, C.cajan_09646, C.cajan_17385, C.cajan_05237, C.cajan_30999, C.cajan_26030, C.cajan_31234, C.cajan_25716, C.cajan_34190, C.cajan_07095, C.cajan_16961, C.cajan_15921, C.cajan_08720, C.cajan_40231, C.cajan_09541, C.cajan_33558, C.cajan_38966, C.cajan_03886, C.cajan_36342, C.cajan_04221, C.cajan_20922, C.cajan_38114, C.cajan_05977, C.cajan_04883,
C.cajan_18007, C.cajan_03473, C.cajan_48222, C.cajan_40067, C.cajan_06186, C.cajan_09035, C.cajan_42958, C.cajan_26653, C.cajan_09145, C.cajan_26764, C.cajan_19314, C.cajan_26813, C.cajan_46535, C.cajan_34550, C.cajan_22601, C.cajan_07837, C.cajan_05562, C.cajan_37971, C.cajan_09714, C.cajan_09691, C.cajan_41090, C.cajan_06625, C.cajan_23990, C.cajan_07115, C.cajan_01819,
C.cajan_05622, C.cajan_24048, C.cajan_25089, C.cajan_22884, C.cajan_23307, C.cajan_01713, C.cajan_21145, C.cajan_07512, C.cajan_31384, C.cajan_08486, C.cajan_23483, C.cajan_20004, C.cajan_00228, C.cajan_30706, C.cajan_04137, C.cajan_02100, C.cajan_27254, C.cajan_08483, C.cajan_08092, C.cajan_05624, C.cajan_10152, C.cajan_17180, C.cajan_18878, C.cajan_31213, C.cajan_24731,
C.cajan_12899, C.cajan_24729, C.cajan_09311, C.cajan_13827, C.cajan_44498, C.cajan_25516, C.cajan_09392, C.cajan_01723, C.cajan_39704, C.cajan_39554, C.cajan_21649, C.cajan_23205, C.cajan_07858, C.cajan_36226, C.cajan_17890, C.cajan_11416, C.cajan_06115, C.cajan_23323, C.cajan_36041, C.cajan_07682, C.cajan_18995, C.cajan_03622, C.cajan_00957, C.cajan_11763, C.cajan_16049,
C.cajan_17166, C.cajan_27725, C.cajan_24757, C.cajan_20461, C.cajan_11177, C.cajan_20847, C.cajan_10780, C.cajan_28731, C.cajan_12128, C.cajan_39553, C.cajan_20022, C.cajan_23800, C.cajan_31045, C.cajan_07667, C.cajan_27238, C.cajan_19497, C.cajan_21475, C.cajan_03355, C.cajan_13752, C.cajan_25867, C.cajan_13269, C.cajan_00649, C.cajan_10653, C.cajan_33135, C.cajan_04682,
C.cajan_21944
